One subsystem of EMBL GEMs Desulforhopalus singaporensis DSM 12130, a genome-scale metabolic model of Desulforhopalus singaporensis DSM 12130: 15 reactions and 16 genes.
The model file names no subsystems; reactions are grouped by the subsystem or pathway that their identifiers have in BiGG, VMH, KEGG or MetaCyc, so a group may be only a fragment of its pathway.

1. Folate reductase, EC 1.5.1.3
   Nicotinamide adenine dinucleotide phosphate - reduced + Folate -> 7,8-Dihydrofolate + Nicotinamide adenine dinucleotide phosphate  (cytosol)
   Genes: WP_092219741.1

2. Formimidoyltransferase cyclodeaminase reversible, EC 4.3.1.4
   2 H+ + 5forthf c -> 5,10-Methenyltetrahydrofolate + Ammonium  (cytosol)

3. Methenyltetrahydrofolate cyclohydrolase, EC 3.5.4.9
   H2O + 5,10-Methenyltetrahydrofolate <-> 10-Formyltetrahydrofolate + H+  (cytosol)
   Genes: WP_092224603.1 or WP_092224605.1

4. Methylenetetrahydrofolate dehydrogenase (NADP), EC 1.5.1.5
   5,10-Methylenetetrahydrofolate + Nicotinamide adenine dinucleotide phosphate <-> 5,10-Methenyltetrahydrofolate + Nicotinamide adenine dinucleotide phosphate - reduced  (cytosol)
   Genes: WP_092224603.1 or WP_092224605.1

5. Tetrahydrofolate aminomethyltransferase, EC 2.1.2.10
   H2O + 5,10-Methenyltetrahydrofolate -> 5-Formyltetrahydrofolate + H+  (cytosol)
   Genes: WP_092218888.1

6. Aminomethyltransferase, EC 2.1.2.10
   5-Formyltetrahydrofolate + H+ -> H2O + 5,10-Methenyltetrahydrofolate  (cytosol)
   Genes: WP_092224566.1

7. 5 formethyltetrahydrofolate cyclo ligase, EC 6.3.3.2
   5-Formyltetrahydrofolate + ATP -> ADP + 5,10-Methenyltetrahydrofolate + Phosphate  (cytosol)
   Genes: WP_092224566.1

8. 5-Formyltetrahydrofolate, EC 2.1.2.5
   5-Formyltetrahydrofolate + L-Glutamate + H+ -> 5,6,7,8-Tetrahydrofolate + N-Formyl-L-glutamate  (cytosol)
   Genes: WP_092225169.1

9. Formate-tetrahydrofolate ligase, EC 6.3.4.3
   ATP + Formate + 5,6,7,8-Tetrahydrofolate -> 10-Formyltetrahydrofolate + ADP + Phosphate  (cytosol)
   Genes: WP_092224605.1

10. Formimidoyltransferase cyclodeaminase, EC 4.3.1.4
   L-Glutamate + 5forthf c <-> H+ + 5,6,7,8-Tetrahydrofolate + N-Formimidoyl-L-glutamate  (cytosol)
   Genes: WP_092225169.1

11. Glycine Cleavage System, EC 2.1.2.10
   Glycine + Nicotinamide adenine dinucleotide + 5,6,7,8-Tetrahydrofolate -> CO2 + 5,10-Methylenetetrahydrofolate + Nicotinamide adenine dinucleotide - reduced + Ammonium  (cytosol)
   Genes: WP_092221878.1 and WP_092221880.1 and WP_092221882.1 and WP_092221886.1 and WP_092225137.1

12. 5 10 methylenetetrahydrofolatereductase  NADPH, EC 1.5.1.20
   2 H+ + 5,10-Methylenetetrahydrofolate + Nicotinamide adenine dinucleotide phosphate - reduced -> 5-Methyltetrahydrofolate + Nicotinamide adenine dinucleotide phosphate  (cytosol)
   Genes: WP_092219892.1 or WP_092220755.1

13. Glycolaldehyde dehydrogenase, EC 1.2.1.21
   Glycolaldehyde + H2O + Nicotinamide adenine dinucleotide -> Glycolate + 2 H+ + Nicotinamide adenine dinucleotide - reduced  (cytosol)
   Genes: WP_092219422.1

14. 2-amino-4-hydroxy-6-hydroxymethyldihydropteridine diphosphokinase
   ATP + 2 Amino 4 hydroxy 6 hydroxymethyl 7 8 dihydropteridine -> AMP + H+ + 2 Amino 4 hydroxy 6 hydroxymethyl 7 8 dihydropteridine diphosphate  (cytosol)
   Genes: WP_092224745.1

15. Dihydropteroate synthase, EC 2.5.1.15
   4-Aminobenzoate + 2 Amino 4 hydroxy 6 hydroxymethyl 7 8 dihydropteridine diphosphate -> Dihydropteroate + Diphosphate  (cytosol)
   Genes: WP_092221141.1

Subsystem: Folate Metabolism